One subsystem of Gut microbiome atlas model msp_0669, a genome-scale metabolic model of unclassified Ruminococcaceae (metagenomic species pangenome msp_0669): 6 reactions.
The model file names no subsystems; reactions are grouped by the subsystem or pathway that their identifiers have in BiGG, VMH, KEGG or MetaCyc, so a group may be only a fragment of its pathway.

- 2 H2O + ATP + 5-Oxoproline → ADP + Phosphate + L-Glutamate + H+ in the cytosol. 5-Oxoproline amidohydrolase (ATP-hydrolysing) (EC 3.5.2.9), no gene assigned.
- H2O + GSH ⇌ L-Glutamate + Cys-Gly in the cytosol. glutathione hydralase (periplasmic) (EC 2.3.2.2, 3.4.11.4), no gene assigned.
- H2O + Cys-Gly ⇌ Glycine + L-Cysteine in the cytosol. membrane alanyl aminopeptidase (EC 3.4.11.2, 3.4.11.1, 3.4.11.23, 3.4.13.3), no gene assigned.
- NADP + Isocitrate → NADPH + CO2 + 2-Oxoglutarate in the cytosol. Isocitrate:NADP+ oxidoreductase (decarboxylating) (EC 1.1.1.42), no gene assigned.
- H2O + 2'-Deoxyribonucleoside diphosphate + Tryparedoxin disulfide → 2 H+ + Ribonucleoside diphosphate + Tryparedoxin in the cytosol. 2'-deoxyribonucleoside-diphosphate:tryparedoxin-disulfide (EC 1.17.4.1), no gene assigned.
- TSH + Ribonucleoside diphosphate → H2O + TSST + 2'-Deoxyribonucleoside diphosphate in the cytosol. 2'-deoxyribonucleoside-diphosphate:trypanothione-disulfide (EC 1.17.4.1), no gene assigned.

Subsystem: Glutathione metabolism